(R)-mevalonate biosynthesis in Plectosphaerella cucumerina

Class: Metabolic intermediate biosynthesis. Proteins placed by automatic annotation (unreviewed entries).

Sub-pathway: (R)-mevalonate from acetyl-CoA
Step 3 of 3: hydroxymethylglutaryl-CoA reductase (NADPH) (EC 1.1.1.34). Genes: B0T11DRAFT_57483 (A0A8K0TM65)
  (R)-mevalonate + 2 NADP(+) + CoA = (3S)-3-hydroxy-3-methylglutaryl-CoA + 2 NADPH + 2 H(+) [RHEA:15989]
